Protein export - Sinorhizobium sp. CCBAU 05631
KEGG pathway sino03060
Organism: Sinorhizobium sp. CCBAU 05631 (Prokaryotes > Bacteria > Alphaproteobacteria > Sinorhizobium)
Genes are placed on KEGG's reference pathway by orthology. The organism may not use every step.
Class: Genetic Information Processing > Folding, sorting and degradation

The protein export is the active transport of proteins from the cytoplasm to the exterior of the cell, or to the periplasmic compartment in Gram-negative bacteria. The sec dependent pathway is the general protein export system that transports newly synthesized proteins into or across the cell membrane. The translocation channel is formed from a conserved trimeric membrane protein complex, called the Sec61/SecY complex. The twin-arginine translocation (Tat) pathway is another protein transport system that transports folded proteins in bacteria, archaea, and chloroplasts. Many Tat systems comprise three functionally different membrane proteins, TatA, TatB, and TatC, but TatA and TatE seem to have overlapping functions, with TatA having by far the more important role.

Genes:
SS05631_c11480: Preprotein translocase secY subunit [K03076]
SS05631_c11140: Preprotein translocase subunit SecE [K03073]
SS05631_c12190: Preprotein translocase subunit SecG [K03075]
SS05631_c01960: protein-export membrane protein SecD [K12257]
SS05631_c13250: protein-export membrane protein SecD [K12257]
SS05631_c13240: Preprotein translocase subunit YajC [K03210]
SS05631_c00830: Inner membrane protein translocase component YidC, long form [K03217]
SS05631_c30070: protein export cytoplasm protein SecA ATPase RNA helicase [K03070; EC 7.4.2.8]
SS05631_c37750: protein export cytoplasm chaperone protein [K03071]
SS05631_c36590: Signal recognition particle, subunit Ffh SRP54 [K03106; EC 3.6.5.4]
SS05631_c36540: Signal recognition particle receptor protein FtsY (alpha subunit) [K03110]
SS05631_c13130: Twin-arginine translocation protein TatA [K03116]
SS05631_c13140: Twin-arginine translocation protein TatB [K03117]
SS05631_c13150: Twin-arginine translocation protein TatC [K03118]
SS05631_c08070: Signal peptidase I [K03100; EC 3.4.21.89]
SS05631_c00300: Lipoprotein signal peptidase [K03101; EC 3.4.23.36]
